Organism: Macaca mulatta

Ligands in cell-cell communication lists:
- PENK: listed by ConnectomeDB2025; inferred from the human pair; PMID 11850634, 15163697

Receptor: MRGPRX1